Pyridoxal 5'-phosphate biosynthesis in Gottschalkia purinilytica

Class: Cofactor biosynthesis. Proteins placed by automatic annotation (unreviewed entries).

Member: pyridoxal 5'-phosphate synthase (glutamine hydrolyzing) (EC 4.3.3.6). Genes: pdxS (CLPU_1c01700, A0A0L0WF11)
  aldehydo-D-ribose 5-phosphate + D-glyceraldehyde 3-phosphate + L-glutamine = pyridoxal 5'-phosphate + L-glutamate + phosphate + 3 H2O + H(+) [RHEA:31507]
